A KEGG organism pathway
Organism: Candidatus Pseudomonas adelgestsugas (Prokaryotes > Bacteria > other Gammaproteobacteria > Pseudomonas)
Derived from the reference map by orthology, which does not show that the pathway is active here.

Reactions
  Nicotinate D-ribonucleotide <=> Deamino-NAD+. ATP + Nicotinate D-ribonucleotide <=> Diphosphate + Deamino-NAD+ (R03005, EC 2.7.7.18). Catalysed by nicotinate-nucleotide adenylyltransferase: nadD (C3B55_00323).
  Deamino-NAD+ => NAD+. ATP + Deamino-NAD+ + Ammonia <=> AMP + Diphosphate + NAD+ (R00189, EC 6.3.1.5). Catalysed by NAD+ synthase: nadE (C3B55_00242).
  Succinate semialdehyde => Succinate. Succinate semialdehyde + NAD+ + H2O <=> Succinate + NADH + H+ (R00713, EC 1.2.1.16). Catalysed by succinate-semialdehyde dehydrogenase / glutarate-semialdehyde dehydrogenase: davD (C3B55_00141).
  Succinate semialdehyde => Succinate. Succinate semialdehyde + NADP+ + H2O <=> Succinate + NADPH + H+ (R00714, EC 1.2.1.16, 1.2.1.79). Catalysed by succinate-semialdehyde dehydrogenase / glutarate-semialdehyde dehydrogenase: davD.
  Nicotinate D-ribonucleotide <=> Nicotinate. Nicotinate D-ribonucleotide + Diphosphate + ADP + Orthophosphate <=> Nicotinate + 5-Phospho-alpha-D-ribose 1-diphosphate + ATP + H2O + H+ (R01724, EC 6.3.4.21). Catalysed by nicotinate phosphoribosyltransferase: pncB2 (C3B55_00243).
  Nicotinate D-ribonucleotide => Nicotinate D-ribonucleoside. Nicotinate D-ribonucleotide + H2O <=> Nicotinate D-ribonucleoside + Orthophosphate (R03346, EC 3.1.3.5). Catalysed by 5'/3'-nucleotidase: surE (C3B55_00748).
  Nicotinamide D-ribonucleotide <=> NAD+. ATP + Nicotinamide D-ribonucleotide <=> Diphosphate + NAD+ (R00137, EC 2.7.7.18). Catalysed by nicotinate-nucleotide adenylyltransferase: nadD.
  NAD+ => NADP+. ATP + NAD+ <=> ADP + NADP+ (R00104, EC 2.7.1.23). Catalysed by NAD+ kinase: ppnK (C3B55_00470).
  NAD+ <=> NADP+. NADPH + NAD+ <=> NADP+ + NADH (R00112, EC 1.6.1.1). Catalysed by NAD(P) transhydrogenase: sthA (C3B55_00711).
  Nicotinamide D-ribonucleotide => Nicotinate D-ribonucleotide. Nicotinamide D-ribonucleotide + H2O <=> Nicotinate D-ribonucleotide + Ammonia (R02322, EC 3.5.1.42). Catalysed by nicotinamide-nucleotide amidase: pncC (C3B55_00777).
  Nicotinamide D-ribonucleotide => Nicotinamide-beta-riboside. Nicotinamide D-ribonucleotide + H2O <=> Nicotinamide-beta-riboside + Orthophosphate (R02323, EC 3.1.3.5). Catalysed by 5'/3'-nucleotidase: surE.

Name of this pathway: Nicotinate and nicotinamide metabolism - Candidatus Pseudomonas adelgestsugas
KEGG pathway pade00760
Class: Metabolism > Metabolism of cofactors and vitamins
